Organism: Salvia bowleyana
Source: MapMan bin assignment (PLAZA 5.0)

Genes assigned to this bin (1):
- SalBow3G0479

MapMan bin: RNA biosynthesis > DNA-dependent RNA polymerase (Pol) complexes > Pol I-V shared regulatory components > subunit 3
Identifier: 15.1.6.1
Parent bin: RNA biosynthesis > DNA-dependent RNA polymerase (Pol) complexes > Pol I-V shared regulatory components
